Nucleotide metabolism

Organism: Lathyrus sativus
Source: Plant Reactome R-LST-5655149; GO: nucleotide metabolic process (GO:0009117)

Inferred computationally, by protein orthology, from the curated rice pathway; names of forms and residue numbers follow that pathway's proteins.

Part of: Metabolism and regulation
Contains the pathways:
- PRPP biosynthesis I
- Ureide biosynthesis

Genes (sub-pathways included) (9): gene-LATHSAT_LOCUS11632, gene-LATHSAT_LOCUS13764, gene-LATHSAT_LOCUS13829, gene-LATHSAT_LOCUS20987, gene-LATHSAT_LOCUS23239, gene-LATHSAT_LOCUS31006, gene-LATHSAT_LOCUS5448, gene-LATHSAT_LOCUS6402, gene-LATHSAT_LOCUS7807